LPS O-antigen biosynthesis in Mangrovibacter plantisponsor

Class: Bacterial outer membrane biogenesis. Proteins placed by automatic annotation (unreviewed entries).

Member: UDP-N-acetylglucosamine--undecaprenyl-phosphate N-acetylglucosaminephosphotransferase (EC 2.7.8.33). Genes: wecA (DES37_11919, A0A317PNE1)
  di-trans,octa-cis-undecaprenyl phosphate + UDP-N-acetyl-alpha-D-glucosamine = N-acetyl-alpha-D-glucosaminyl-di-trans,octa-cis-undecaprenyl diphosphate + UMP [RHEA:28090]
